Pathway: Toll-like receptor signaling pathway - Caenorhabditis elegans (nematode)
KEGG pathway cel04620
Organism: Caenorhabditis elegans (nematode) (Eukaryotes > Animals > other Ecdysozoa > Nematodes)
Derived from the reference map by orthology, which does not show that the pathway is active here.
Class: Organismal Systems > Immune system

Specific families of pattern recognition receptors are responsible for detecting microbial pathogens and generating innate immune responses. Toll-like receptors (TLRs) are membrane-bound receptors identified as homologs of Toll in Drosophila. Mammalian TLRs are expressed on innate immune cells, such as macrophages and dendritic cells, and respond to the membrane components of Gram-positive or Gram-negative bacteria. Pathogen recognition by TLRs provokes rapid activation of innate immunity by inducing production of proinflammatory cytokines and upregulation of costimulatory molecules. TLR signaling pathways are separated into two groups: a MyD88-dependent pathway that leads to the production of proinflammatory cytokines with quick activation of NF-{kappa}B and MAPK, and a MyD88-independent pathway associated with the induction of IFN-beta and IFN-inducible genes, and maturation of dendritic cells with slow activation of NF-{kappa}B and MAPK.

[Interactions and regulation (reference wiring, genes placed by orthology)]
ced-10/mig-2/rac-2 activates age-1/aap-1.
age-1/aap-1 indirectly activates akt-1/akt-2.
tap-1 binds mom-4/Y105C5A.24.
mom-4/Y105C5A.24 activates sek-1 and mkk-4 group (mkk-4, sek-6, sek-3, mek-1) by phosphorylation.
mkk-4 group phosphorylates jnk-1/kgb-1/kgb-2.
sek-1 phosphorylates pmk-1/pmk-2/pmk-3.
mek-2 phosphorylates mpk-1.

[Genes]
pmk-1 (CELE_B0218.3): Mitogen-activated protein kinase pmk-1 [K04441; EC 2.7.11.24]
age-1 (CELE_B0334.8): Phosphatidylinositol 3-kinase age-1 [K00922; EC 2.7.1.153]
jnk-1 (CELE_B0478.1): Stress-activated protein kinase jnk-1 [K04440; EC 2.7.11.24]
ced-10 (CELE_C09G12.8): Ras-related protein ced-10 [K04392]
akt-1 (CELE_C12D8.10): Serine/threonine-protein kinase akt-1 [K04456; EC 2.7.11.1]
mig-2 (CELE_C35C5.4): Ras-related C3 botulinum toxin substrate 1 [K04392]
tap-1 (CELE_C44H4.5): TGF-beta-activated kinase 1 and MAP3K7-binding protein 1 [K04403]
F01G10.10 (CELE_F01G10.10): BPI2 domain-containing protein [K05399]
tli-1 (CELE_F25H2.1): CUE domain-containing protein [K05402]
akt-2 (CELE_F28H6.1): Serine/threonine-protein kinase akt-2 [K04456; EC 2.7.11.1]
mkk-4 (CELE_F42G10.2): MAP kinase kinase mkk-4 [K04430; EC 2.7.12.2]
pmk-2 (CELE_F42G8.3): Mitogen-activated protein kinase pmk-2 [K04441; EC 2.7.11.24]
pmk-3 (CELE_F42G8.4): Mitogen-activated protein kinase pmk-3 [K04441; EC 2.7.11.24]
mpk-1 (CELE_F43C1.2): Mitogen-activated protein kinase mpk-1 [K04371; EC 2.7.11.24]
mom-4 (CELE_F52F12.3): Mitogen-activated protein kinase kinase kinase mom-4 [K04427; EC 2.7.11.25]
rac-2 (CELE_K03D3.10): Ras-related protein rac-2 [K04392]
mek-1 (CELE_K08A8.1): Dual specificity mitogen-activated protein kinase kinase mek-1 [K04431; EC 2.7.12.2]
pik-1 (CELE_K09B11.1): Pelle-like serine/threonine-protein kinase pik-1 [K04730; EC 2.7.11.1]
sek-1 (CELE_R03G5.2): Dual specificity mitogen-activated protein kinase kinase sek-1 [K04433; EC 2.7.12.2]
kgb-1 (CELE_T07A9.3): GLH-binding kinase 1 [K04440; EC 2.7.11.24]
sek-6 (CELE_VZC374L.1): Protein kinase domain-containing protein [K04430; EC 2.7.12.2]
Y105C5A.24 (CELE_Y105C5A.24): mitogen-activated protein kinase kinase kinase [K04427; EC 2.7.11.25]
aap-1 (CELE_Y110A7A.10): SH2 domain-containing protein [K02649]
mek-2 (CELE_Y54E10BL.6): Dual specificity mitogen-activated protein kinase kinase mek-2 [K04368; EC 2.7.12.2]
kgb-2 (CELE_ZC416.4): Stress-activated protein kinase JNK [K04440; EC 2.7.11.24]
sek-3 (CELE_ZC449.3): Protein kinase domain-containing protein [K04430; EC 2.7.12.2]
